Flagellar assembly - Agarivorans sp. OAG1
KEGG pathway agar02040
Organism: Agarivorans sp. OAG1 (Prokaryotes > Bacteria > other Gammaproteobacteria > Agarivorans)
The steps and any description are KEGG's general ones. This genome's genes are matched to them by orthology.
Class: Cellular Processes > Cell motility

Genes
  flgA (OAG1_15960): flagellar basal body P-ring formation protein FlgA [K02386]
  flgB (OAG1_15990): flagellar basal-body rod protein FlgB [K02387]
  flgC (OAG1_16000): flagellar basal-body rod protein FlgC [K02388]
  OAG1_16010: flagellar basal-body rod modification protein FlgD [K02389]
  flgE (OAG1_16020): flagellar hook protein FlgE [K02390]
  flgF (OAG1_16030): flagellar basal-body rod protein FlgF [K02391]
  flgG (OAG1_16040): flagellar basal-body rod protein FlgG [K02392]
  flgH_1 (OAG1_16050): flagellar L-ring protein FlgH [K02393]
  flgH_2 (OAG1_39790): flagellar L-ring protein FlgH [K02393]
  flgI (OAG1_16060): flagellar P-ring protein FlgI [K02394]
  flgJ (OAG1_16070): peptidoglycan hydrolase FlgJ [K02395]
  flgK (OAG1_16080): flagellar hook-associated protein 1 [K02396]
  flgL (OAG1_16090): flagellar hook-associated protein 3 FlgL [K02397]
  OAG1_15950: negative regulator of flagellin synthesis FlgM [K02398]
  OAG1_15940: flagellar biosynthesis protein FlgN [K02399]
  flhA (OAG1_15120): flagellar biosynthesis protein FlhA [K02400]
  flhB (OAG1_15110): flagellar biosynthesis protein FlhB [K02401]
  fliA (OAG1_15150): RNA polymerase sigma factor FliA [K02405]
  OAG1_37330: hypothetical protein [K02406]
  fliD (OAG1_16130): flagellar hook-associated protein 2 [K02407]
  fliE (OAG1_14970): flagellar hook-basal body complex protein FliE [K02408]
  fliF (OAG1_14980): flagellar M-ring protein FliF [K02409]
  fliG (OAG1_14990): flagellar motor switch protein FliG [K02410]
  OAG1_15000: flagellar assembly protein FliH [K02411]
  fliI (OAG1_15010): flagellum-specific ATP synthase [K02412; EC 7.4.2.8]
  fliJ (OAG1_15020): flagellar protein FliJ [K02413]
  OAG1_15030: flagellar hook-length control protein FliK [K02414]
  OAG1_03320: flagellar protein FliL [K02415]
  fliL (OAG1_15040): flagellar protein FliL [K02415]
  fliM (OAG1_15050): flagellar motor switch protein FliM [K02416]
  fliN (OAG1_15060): flagellar motor switch protein FliN [K02417]
  OAG1_15070: flagellar protein FliO/FliZ [K02418]
  OAG1_15080: flagellar biosynthesis protein FliP [K02419]
  fliQ (OAG1_15090): flagellar biosynthesis protein FliQ [K02420]
  fliR (OAG1_15100): flagellar biosynthesis protein FliR [K02421]
  fliS (OAG1_16140): flagellar secretion chaperone FliS [K02422]
  OAG1_11620: chemotaxis protein MotA [K02556]
  motA (OAG1_15200): chemotaxis protein MotA [K02556]
  motB (OAG1_11630): chemotaxis protein MotB [K02557]
  OAG1_15210: chemotaxis protein MotB [K02557]
  rpoD (OAG1_07120): RNA polymerase primary sigma factor [K03086]
  rpoN (OAG1_35630): RNA polymerase sigma-54 factor [K03092]
  flgP (OAG1_15920): outer membrane protein FlgP [K09860]
  OAG1_16290: sigma-54 dependent transcriptional regulator, flagellar regulatory protein [K10941]
  OAG1_16310: two-component system, response regulator FlrC [K10943]
  OAG1_34870: sodium-type polar flagellar protein MotX [K21217]
  OAG1_21410: sodium-type flagellar protein MotY [K21218]
